# Protein homeostasis > protein quality control > plastidial Hsp70 chaperone system > chaperone (cpHsc70)

Organism: Brassica rapa
Source: MapMan bin assignment (PLAZA 5.0)

Genes assigned to this bin (3):
- BraA08t34102Z
- BraA01t01503Z
- BraA03t14584Z

Identifier: 19.1.4.1
Parent bin: Protein homeostasis > protein quality control > plastidial Hsp70 chaperone system
